A KEGG organism pathway
Organism: Affinundibacterium cyanobacteriorum (Prokaryotes > Bacteria > Betaproteobacteria > Affinundibacterium)
The steps and any description are KEGG's general ones. This genome's genes are matched to them by orthology.
Only part of this genome's gene assignments is listed here.

## Reaction sequence 1
(1) L-Glutamate => gamma-L-Glutamyl-L-cysteine. ATP + L-Glutamate + L-Cysteine <=> ADP + Orthophosphate + gamma-L-Glutamyl-L-cysteine (R00894, EC 6.3.2.2). Catalysed by glutamate---cysteine ligase: gshA (RF679_17325), gshA (RF679_17750).
(2) gamma-L-Glutamyl-L-cysteine => Glutathione. ATP + gamma-L-Glutamyl-L-cysteine + Glycine <=> ADP + Orthophosphate + Glutathione (R00497, EC 6.3.2.3). Catalysed by glutathione synthase: gshB (RF679_17745).

## Further reactions
- 5-Oxoproline => L-Glutamate. ATP + 5-Oxoproline + 2 H2O <=> ADP + Orthophosphate + L-Glutamate (R00251, EC 3.5.2.9). Catalysed by 5-oxoprolinase (ATP-hydrolysing) subunit A: pxpA (RF679_15255); 5-oxoprolinase (ATP-hydrolysing) subunit B: pxpB (RF679_15245); 5-oxoprolinase (ATP-hydrolysing) subunit C: RF679_15250.
- Glutathione => Glutathione disulfide. Hydrogen peroxide + 2 Glutathione <=> Glutathione disulfide + 2 H2O (R00274, EC 1.11.1.9). Catalysed by glutathione peroxidase: RF679_14880.
- Glutathione => Cys-Gly + L-Glutamate. Glutathione + H2O <=> Cys-Gly + L-Glutamate (R00494, EC 3.4.19.13). Catalysed by gamma-glutamyltranspeptidase / glutathione hydrolase: ggt (RF679_00805), ggt (RF679_04130).
- Cys-Gly => Glycine + L-Cysteine. Cys-Gly + H2O <=> L-Cysteine + Glycine (R00899, EC 3.4.11.2). Catalysed by aminopeptidase N: pepN (RF679_04645).
- Glutathione + L-Amino acid => (5-L-Glutamyl)-L-amino acid + Cys-Gly. Glutathione + L-Amino acid <=> Cys-Gly + (5-L-Glutamyl)-L-amino acid (R01262, EC 2.3.2.2). Catalysed by gamma-glutamyltranspeptidase / glutathione hydrolase: ggt.
- R-S-Glutathione => R-S-Cysteinylglycine + L-Glutamate. R-S-Glutathione + H2O <=> R-S-Cysteinylglycine + L-Glutamate (R03916, EC 2.3.2.2). Catalysed by gamma-glutamyltranspeptidase / glutathione hydrolase: ggt.
- R-S-Cysteinylglycine => S-Substituted L-cysteine + Glycine. R-S-Cysteinylglycine + H2O <=> S-Substituted L-cysteine + Glycine (R04951, EC 3.4.11.2). Catalysed by aminopeptidase N: pepN.
- NADP+ => NADPH. Isocitrate + NADP+ <=> 2-Oxoglutarate + CO2 + NADPH + H+ (R00267, EC 1.1.1.42). Catalysed by isocitrate dehydrogenase: icd (RF679_05810).
- NADP+ => NADPH. beta-D-Glucose 6-phosphate + NADP+ <=> D-Glucono-1,5-lactone 6-phosphate + NADPH + H+ (R02736, EC 1.1.1.363, 1.1.1.49). Catalysed by glucose-6-phosphate 1-dehydrogenase: zwf (RF679_06695).
- Putrescine => Spermidine. S-Adenosylmethioninamine + Putrescine <=> 5'-Methylthioadenosine + Spermidine (R01920, EC 2.5.1.16). Catalysed by spermidine synthase: speE (RF679_07250).
- Cadaverine => Aminopropylcadaverine. S-Adenosylmethioninamine + Cadaverine <=> 5'-Methylthioadenosine + Aminopropylcadaverine (R08359, EC 2.5.1.16). Catalysed by spermidine synthase: speE.

The pathway described above: Glutathione metabolism - Affinundibacterium cyanobacteriorum
KEGG pathway ucy00480
Class: Metabolism > Metabolism of other amino acids

## Modules complete in this genome
- Glutathione biosynthesis, glutamate => glutathione (M00118)
